MapMan bin: Solute transport > primary active transport > VHP PPase family
Species: Chenopodium quinoa
Database: MapMan bin assignment (PLAZA 5.0)
Identifier: 24.1.4
Parent bin: Solute transport > primary active transport
Child terms with annotated genes: Solute transport > primary active transport > VHP PPase family > proton-translocating pyrophosphatase (VHP1) (3); Solute transport > primary active transport > VHP PPase family > proton-translocating pyrophosphatase (VHP2) (2)

Solute transport > primary active transport > VHP PPase family > proton-translocating pyrophosphatase (VHP1) (3):
- LOC110698623 (pyrophosphate-energized vacuolar membrane proton pump-like)
- AUR62011208
- LOC110703212 (pyrophosphate-energized vacuolar membrane proton pump 1-like)

Solute transport > primary active transport > VHP PPase family > proton-translocating pyrophosphatase (VHP2) (2):
- LOC110687940 (pyrophosphate-energized membrane proton pump 3-like)
- LOC110726793 (pyrophosphate-energized membrane proton pump 3)
